Organism: Linum usitatissimum
Source: PlantRegMap (part 2 of 2)

Targets with a motif in a conserved element, continued:
Lus10022675.g, Lus10022724.g, Lus10022752.g, Lus10022753.g, Lus10022756.g, Lus10022763.g, Lus10022765.g, Lus10022766.g, Lus10022775.g, Lus10022780.g, Lus10022788.g, Lus10022789.g, Lus10022798.g, Lus10022813.g, Lus10022814.g, Lus10022815.g, Lus10022826.g, Lus10022849.g, Lus10022854.g, Lus10022867.g, Lus10022868.g, Lus10022882.g, Lus10022889.g, Lus10022911.g, Lus10022923.g,
Lus10022933.g, Lus10022951.g, Lus10022956.g, Lus10022976.g, Lus10022985.g, Lus10023015.g, Lus10023016.g, Lus10023077.g, Lus10023096.g, Lus10023102.g, Lus10023103.g, Lus10023182.g, Lus10023205.g, Lus10023237.g, Lus10023238.g, Lus10023298.g, Lus10023307.g, Lus10023316.g, Lus10023317.g, Lus10023326.g, Lus10023338.g, Lus10023355.g, Lus10023366.g, Lus10023376.g, Lus10023377.g,
Lus10023397.g, Lus10023412.g, Lus10023413.g, Lus10023439.g, Lus10023440.g, Lus10023443.g, Lus10023466.g, Lus10023467.g, Lus10023468.g, Lus10023506.g, Lus10023509.g, Lus10023515.g, Lus10023519.g, Lus10023581.g, Lus10023583.g, Lus10023631.g, Lus10023637.g, Lus10023658.g, Lus10023659.g, Lus10023696.g, Lus10023702.g, Lus10023703.g, Lus10023719.g, Lus10023742.g, Lus10023751.g,
Lus10023753.g, Lus10023800.g, Lus10023801.g, Lus10023833.g, Lus10023837.g, Lus10023839.g, Lus10023873.g, Lus10023879.g, Lus10023889.g, Lus10023902.g, Lus10023925.g, Lus10023941.g, Lus10023949.g, Lus10023982.g, Lus10024004.g, Lus10024025.g, Lus10024038.g, Lus10024040.g, Lus10024049.g, Lus10024050.g, Lus10024052.g, Lus10024097.g, Lus10024124.g, Lus10024144.g, Lus10024160.g,
Lus10024180.g, Lus10024183.g, Lus10024204.g, Lus10024230.g, Lus10024248.g, Lus10024264.g, Lus10024310.g, Lus10024322.g, Lus10024323.g, Lus10024327.g, Lus10024333.g, Lus10024344.g, Lus10024346.g, Lus10024347.g, Lus10024364.g, Lus10024371.g, Lus10024396.g, Lus10024488.g, Lus10024516.g, Lus10024521.g, Lus10024530.g, Lus10024556.g, Lus10024566.g, Lus10024569.g, Lus10024597.g,
Lus10024598.g, Lus10024609.g, Lus10024625.g, Lus10024637.g, Lus10024643.g, Lus10024655.g, Lus10024659.g, Lus10024668.g, Lus10024682.g, Lus10024687.g, Lus10024716.g, Lus10024738.g, Lus10024768.g, Lus10024773.g, Lus10024804.g, Lus10024805.g, Lus10024847.g, Lus10024848.g, Lus10024850.g, Lus10024856.g, Lus10024860.g, Lus10024878.g, Lus10024879.g, Lus10024885.g, Lus10024912.g,
Lus10024937.g, Lus10024942.g, Lus10024958.g, Lus10024959.g, Lus10024973.g, Lus10024979.g, Lus10024982.g, Lus10025026.g, Lus10025057.g, Lus10025059.g, Lus10025069.g, Lus10025072.g, Lus10025079.g, Lus10025107.g, Lus10025116.g, Lus10025127.g, Lus10025140.g, Lus10025177.g, Lus10025185.g, Lus10025203.g, Lus10025209.g, Lus10025232.g, Lus10025237.g, Lus10025239.g, Lus10025288.g,
Lus10025294.g, Lus10025350.g, Lus10025358.g, Lus10025381.g, Lus10025397.g, Lus10025436.g, Lus10025454.g, Lus10025459.g, Lus10025479.g, Lus10025484.g, Lus10025490.g, Lus10025502.g, Lus10025518.g, Lus10025526.g, Lus10025579.g, Lus10025580.g, Lus10025605.g, Lus10025614.g, Lus10025635.g, Lus10025651.g, Lus10025655.g, Lus10025667.g, Lus10025679.g, Lus10025688.g, Lus10025692.g,
Lus10025694.g, Lus10025698.g, Lus10025737.g, Lus10025793.g, Lus10025815.g, Lus10025816.g, Lus10025822.g, Lus10025833.g, Lus10025856.g, Lus10025871.g, Lus10025877.g, Lus10025890.g, Lus10025898.g, Lus10025989.g, Lus10026001.g, Lus10026027.g, Lus10026032.g, Lus10026036.g, Lus10026050.g, Lus10026064.g, Lus10026088.g, Lus10026097.g, Lus10026101.g, Lus10026103.g, Lus10026125.g,
Lus10026155.g, Lus10026199.g, Lus10026200.g, Lus10026222.g, Lus10026275.g, Lus10026282.g, Lus10026313.g, Lus10026351.g, Lus10026361.g, Lus10026385.g, Lus10026395.g, Lus10026396.g, Lus10026404.g, Lus10026410.g, Lus10026429.g, Lus10026465.g, Lus10026476.g, Lus10026477.g, Lus10026493.g, Lus10026504.g, Lus10026505.g, Lus10026510.g, Lus10026567.g, Lus10026595.g, Lus10026602.g,
Lus10026608.g, Lus10026614.g, Lus10026658.g, Lus10026670.g, Lus10026671.g, Lus10026672.g, Lus10026673.g, Lus10026675.g, Lus10026729.g, Lus10026749.g, Lus10026772.g, Lus10026774.g, Lus10026839.g, Lus10026853.g, Lus10026856.g, Lus10026863.g, Lus10026894.g, Lus10026896.g, Lus10026905.g, Lus10026908.g, Lus10026980.g, Lus10026984.g, Lus10026998.g, Lus10027041.g, Lus10027042.g,
Lus10027091.g, Lus10027113.g, Lus10027114.g, Lus10027133.g, Lus10027143.g, Lus10027152.g, Lus10027162.g, Lus10027172.g, Lus10027179.g, Lus10027190.g, Lus10027192.g, Lus10027193.g, Lus10027195.g, Lus10027197.g, Lus10027198.g, Lus10027199.g, Lus10027204.g, Lus10027264.g, Lus10027281.g, Lus10027282.g, Lus10027289.g, Lus10027295.g, Lus10027304.g, Lus10027309.g, Lus10027323.g,
Lus10027342.g, Lus10027347.g, Lus10027358.g, Lus10027370.g, Lus10027371.g, Lus10027379.g, Lus10027381.g, Lus10027403.g, Lus10027425.g, Lus10027426.g, Lus10027428.g, Lus10027430.g, Lus10027454.g, Lus10027505.g, Lus10027515.g, Lus10027532.g, Lus10027533.g, Lus10027537.g, Lus10027541.g, Lus10027609.g, Lus10027621.g, Lus10027633.g, Lus10027646.g, Lus10027706.g, Lus10027730.g,
Lus10027742.g, Lus10027744.g, Lus10027755.g, Lus10027761.g, Lus10027766.g, Lus10027776.g, Lus10027781.g, Lus10027798.g, Lus10027802.g, Lus10027803.g, Lus10027804.g, Lus10027812.g, Lus10027826.g, Lus10027832.g, Lus10027837.g, Lus10027863.g, Lus10027879.g, Lus10027932.g, Lus10027952.g, Lus10027964.g, Lus10027972.g, Lus10027990.g, Lus10028056.g, Lus10028087.g, Lus10028162.g,
Lus10028169.g, Lus10028179.g, Lus10028225.g, Lus10028255.g, Lus10028258.g, Lus10028282.g, Lus10028301.g, Lus10028309.g, Lus10028333.g, Lus10028352.g, Lus10028383.g, Lus10028445.g, Lus10028480.g, Lus10028519.g, Lus10028537.g, Lus10028555.g, Lus10028564.g, Lus10028580.g, Lus10028582.g, Lus10028583.g, Lus10028589.g, Lus10028591.g, Lus10028592.g, Lus10028599.g, Lus10028656.g,
Lus10028657.g, Lus10028661.g, Lus10028671.g, Lus10028676.g, Lus10028685.g, Lus10028699.g, Lus10028705.g, Lus10028719.g, Lus10028787.g, Lus10028791.g, Lus10028794.g, Lus10028803.g, Lus10028810.g, Lus10028822.g, Lus10028854.g, Lus10028885.g, Lus10028909.g, Lus10028913.g, Lus10028941.g, Lus10028957.g, Lus10028963.g, Lus10028972.g, Lus10029001.g, Lus10029011.g, Lus10029056.g,
Lus10029070.g, Lus10029071.g, Lus10029099.g, Lus10029114.g, Lus10029127.g, Lus10029131.g, Lus10029143.g, Lus10029167.g, Lus10029191.g, Lus10029220.g, Lus10029241.g, Lus10029270.g, Lus10029272.g, Lus10029273.g, Lus10029283.g, Lus10029289.g, Lus10029305.g, Lus10029332.g, Lus10029336.g, Lus10029340.g, Lus10029363.g, Lus10029372.g, Lus10029420.g, Lus10029432.g, Lus10029491.g,
Lus10029495.g, Lus10029574.g, Lus10029591.g, Lus10029593.g, Lus10029613.g, Lus10029660.g, Lus10029665.g, Lus10029731.g, Lus10029733.g, Lus10029760.g, Lus10029768.g, Lus10029782.g, Lus10029795.g, Lus10029869.g, Lus10029870.g, Lus10029886.g, Lus10029889.g, Lus10029902.g, Lus10029905.g, Lus10029916.g, Lus10029925.g, Lus10029930.g, Lus10029944.g, Lus10029975.g, Lus10029990.g,
Lus10029991.g, Lus10029995.g, Lus10029996.g, Lus10030029.g, Lus10030034.g, Lus10030088.g, Lus10030095.g, Lus10030098.g, Lus10030120.g, Lus10030129.g, Lus10030130.g, Lus10030164.g, Lus10030183.g, Lus10030186.g, Lus10030212.g, Lus10030225.g, Lus10030232.g, Lus10030242.g, Lus10030243.g, Lus10030249.g, Lus10030250.g, Lus10030257.g, Lus10030268.g, Lus10030301.g, Lus10030306.g,
Lus10030321.g, Lus10030346.g, Lus10030349.g, Lus10030389.g, Lus10030402.g, Lus10030423.g, Lus10030433.g, Lus10030443.g, Lus10030449.g, Lus10030455.g, Lus10030503.g, Lus10030525.g, Lus10030526.g, Lus10030585.g, Lus10030586.g, Lus10030606.g, Lus10030614.g, Lus10030620.g, Lus10030651.g, Lus10030665.g, Lus10030666.g, Lus10030679.g, Lus10030694.g, Lus10030729.g, Lus10030731.g,
Lus10030759.g, Lus10030809.g, Lus10030811.g, Lus10030812.g, Lus10030820.g, Lus10030829.g, Lus10030869.g, Lus10030874.g, Lus10030883.g, Lus10030899.g, Lus10030904.g, Lus10030915.g, Lus10030935.g, Lus10030973.g, Lus10031005.g, Lus10031013.g, Lus10031038.g, Lus10031049.g, Lus10031069.g, Lus10031080.g, Lus10031084.g, Lus10031085.g, Lus10031087.g, Lus10031090.g, Lus10031091.g,
Lus10031108.g, Lus10031126.g, Lus10031143.g, Lus10031158.g, Lus10031178.g, Lus10031203.g, Lus10031219.g, Lus10031247.g, Lus10031257.g, Lus10031259.g, Lus10031306.g, Lus10031338.g, Lus10031346.g, Lus10031366.g, Lus10031385.g, Lus10031395.g, Lus10031409.g, Lus10031422.g, Lus10031462.g, Lus10031491.g, Lus10031497.g, Lus10031502.g, Lus10031521.g, Lus10031529.g, Lus10031532.g,
Lus10031537.g, Lus10031559.g, Lus10031561.g, Lus10031563.g, Lus10031573.g, Lus10031574.g, Lus10031625.g, Lus10031630.g, Lus10031641.g, Lus10031648.g, Lus10031658.g, Lus10031666.g, Lus10031678.g, Lus10031679.g, Lus10031681.g, Lus10031706.g, Lus10031722.g, Lus10031734.g, Lus10031735.g, Lus10031754.g, Lus10031769.g, Lus10031771.g, Lus10031826.g, Lus10031828.g, Lus10031869.g,
Lus10031883.g, Lus10031885.g, Lus10031920.g, Lus10031929.g, Lus10031953.g, Lus10031957.g, Lus10031959.g, Lus10032003.g, Lus10032039.g, Lus10032041.g, Lus10032057.g, Lus10032077.g, Lus10032115.g, Lus10032118.g, Lus10032122.g, Lus10032123.g, Lus10032124.g, Lus10032128.g, Lus10032170.g, Lus10032191.g, Lus10032193.g, Lus10032194.g, Lus10032204.g, Lus10032205.g, Lus10032206.g,
Lus10032207.g, Lus10032210.g, Lus10032234.g, Lus10032262.g, Lus10032277.g, Lus10032288.g, Lus10032291.g, Lus10032297.g, Lus10032313.g, Lus10032342.g, Lus10032343.g, Lus10032370.g, Lus10032391.g, Lus10032397.g, Lus10032409.g, Lus10032433.g, Lus10032485.g, Lus10032491.g, Lus10032505.g, Lus10032508.g, Lus10032509.g, Lus10032516.g, Lus10032558.g, Lus10032592.g, Lus10032594.g,
Lus10032603.g, Lus10032604.g, Lus10032608.g, Lus10032612.g, Lus10032635.g, Lus10032657.g, Lus10032682.g, Lus10032712.g, Lus10032728.g, Lus10032741.g, Lus10032753.g, Lus10032780.g, Lus10032796.g, Lus10032829.g, Lus10032854.g, Lus10032925.g, Lus10032972.g, Lus10033044.g, Lus10033056.g, Lus10033084.g, Lus10033097.g, Lus10033117.g, Lus10033129.g, Lus10033184.g, Lus10033242.g,
Lus10033248.g, Lus10033259.g, Lus10033262.g, Lus10033366.g, Lus10033380.g, Lus10033432.g, Lus10033433.g, Lus10033445.g, Lus10033446.g, Lus10033478.g, Lus10033509.g, Lus10033511.g, Lus10033531.g, Lus10033570.g, Lus10033573.g, Lus10033582.g, Lus10033587.g, Lus10033594.g, Lus10033683.g, Lus10033715.g, Lus10033748.g, Lus10033749.g, Lus10033754.g, Lus10033913.g, Lus10033964.g,
Lus10033965.g, Lus10033966.g, Lus10033984.g, Lus10033992.g, Lus10034001.g, Lus10034018.g, Lus10034026.g, Lus10034028.g, Lus10034083.g, Lus10034084.g, Lus10034091.g, Lus10034104.g, Lus10034116.g, Lus10034119.g, Lus10034137.g, Lus10034154.g, Lus10034199.g, Lus10034211.g, Lus10034217.g, Lus10034222.g, Lus10034232.g, Lus10034240.g, Lus10034252.g, Lus10034253.g, Lus10034257.g,
Lus10034263.g, Lus10034270.g, Lus10034345.g, Lus10034346.g, Lus10034347.g, Lus10034383.g, Lus10034397.g, Lus10034405.g, Lus10034417.g, Lus10034469.g, Lus10034514.g, Lus10034543.g, Lus10034551.g, Lus10034554.g, Lus10034564.g, Lus10034571.g, Lus10034578.g, Lus10034587.g, Lus10034599.g, Lus10034606.g, Lus10034628.g, Lus10034633.g, Lus10034642.g, Lus10034655.g, Lus10034658.g,
Lus10034668.g, Lus10034675.g, Lus10034688.g, Lus10034694.g, Lus10034695.g, Lus10034700.g, Lus10034726.g, Lus10034748.g, Lus10034830.g, Lus10034834.g, Lus10034844.g, Lus10034862.g, Lus10034881.g, Lus10034966.g, Lus10034974.g, Lus10034975.g, Lus10034977.g, Lus10034982.g, Lus10035006.g, Lus10035036.g, Lus10035067.g, Lus10035093.g, Lus10035133.g, Lus10035148.g, Lus10035165.g,
Lus10035183.g, Lus10035205.g, Lus10035207.g, Lus10035224.g, Lus10035247.g, Lus10035265.g, Lus10035273.g, Lus10035288.g, Lus10035315.g, Lus10035332.g, Lus10035333.g, Lus10035337.g, Lus10035338.g, Lus10035353.g, Lus10035359.g, Lus10035367.g, Lus10035369.g, Lus10035387.g, Lus10035393.g, Lus10035411.g, Lus10035435.g, Lus10035470.g, Lus10035472.g, Lus10035512.g, Lus10035513.g,
Lus10035521.g, Lus10035538.g, Lus10035549.g, Lus10035559.g, Lus10035570.g, Lus10035586.g, Lus10035602.g, Lus10035609.g, Lus10035615.g, Lus10035618.g, Lus10035642.g, Lus10035653.g, Lus10035665.g, Lus10035675.g, Lus10035699.g, Lus10035711.g, Lus10035722.g, Lus10035758.g, Lus10035778.g, Lus10035829.g, Lus10035876.g, Lus10035930.g, Lus10035990.g, Lus10036032.g, Lus10036052.g,
Lus10036116.g, Lus10036128.g, Lus10036132.g, Lus10036174.g, Lus10036206.g, Lus10036237.g, Lus10036289.g, Lus10036319.g, Lus10036329.g, Lus10036331.g, Lus10036339.g, Lus10036340.g, Lus10036367.g, Lus10036390.g, Lus10036453.g, Lus10036458.g, Lus10036476.g, Lus10036498.g, Lus10036519.g, Lus10036534.g, Lus10036544.g, Lus10036552.g, Lus10036567.g, Lus10036596.g, Lus10036605.g,
Lus10036611.g, Lus10036647.g, Lus10036649.g, Lus10036655.g, Lus10036675.g, Lus10036682.g, Lus10036683.g, Lus10036694.g, Lus10036742.g, Lus10036743.g, Lus10036745.g, Lus10036766.g, Lus10036767.g, Lus10036776.g, Lus10036788.g, Lus10036801.g, Lus10036831.g, Lus10036837.g, Lus10036839.g, Lus10036840.g, Lus10036875.g, Lus10036877.g, Lus10036879.g, Lus10036916.g, Lus10036948.g,
Lus10036953.g, Lus10036968.g, Lus10036974.g, Lus10036992.g, Lus10036996.g, Lus10037022.g, Lus10037023.g, Lus10037024.g, Lus10037069.g, Lus10037115.g, Lus10037134.g, Lus10037141.g, Lus10037164.g, Lus10037175.g, Lus10037184.g, Lus10037217.g, Lus10037297.g, Lus10037298.g, Lus10037308.g, Lus10037334.g, Lus10037340.g, Lus10037371.g, Lus10037403.g, Lus10037448.g, Lus10037450.g,
Lus10037451.g, Lus10037456.g, Lus10037459.g, Lus10037468.g, Lus10037479.g, Lus10037489.g, Lus10037501.g, Lus10037504.g, Lus10037530.g, Lus10037544.g, Lus10037558.g, Lus10037580.g, Lus10037588.g, Lus10037591.g, Lus10037596.g, Lus10037601.g, Lus10037611.g, Lus10037622.g, Lus10037630.g, Lus10037636.g, Lus10037698.g, Lus10037708.g, Lus10037710.g, Lus10037735.g, Lus10037767.g,
Lus10037778.g, Lus10037786.g, Lus10037838.g, Lus10037849.g, Lus10037879.g, Lus10037883.g, Lus10037901.g, Lus10037915.g, Lus10037932.g, Lus10037947.g, Lus10038005.g, Lus10038012.g, Lus10038076.g, Lus10038083.g, Lus10038108.g, Lus10038147.g, Lus10038185.g, Lus10038200.g, Lus10038205.g, Lus10038206.g, Lus10038217.g, Lus10038229.g, Lus10038235.g, Lus10038248.g, Lus10038255.g,
Lus10038256.g, Lus10038286.g, Lus10038287.g, Lus10038350.g, Lus10038355.g, Lus10038364.g, Lus10038366.g, Lus10038376.g, Lus10038379.g, Lus10038389.g, Lus10038399.g, Lus10038414.g, Lus10038424.g, Lus10038432.g, Lus10038451.g, Lus10038489.g, Lus10038497.g, Lus10038503.g, Lus10038506.g, Lus10038511.g, Lus10038568.g, Lus10038641.g, Lus10038665.g, Lus10038681.g, Lus10038729.g,
Lus10038731.g, Lus10038739.g, Lus10038762.g, Lus10038781.g, Lus10038785.g, Lus10038834.g, Lus10038836.g, Lus10038850.g, Lus10038861.g, Lus10038882.g, Lus10038885.g, Lus10038890.g, Lus10038908.g, Lus10038911.g, Lus10038913.g, Lus10038914.g, Lus10038930.g, Lus10038942.g, Lus10038945.g, Lus10038951.g, Lus10038963.g, Lus10038994.g, Lus10038996.g, Lus10039019.g, Lus10039074.g,
Lus10039101.g, Lus10039127.g, Lus10039151.g, Lus10039156.g, Lus10039161.g, Lus10039162.g, Lus10039173.g, Lus10039189.g, Lus10039224.g, Lus10039245.g, Lus10039253.g, Lus10039263.g, Lus10039265.g, Lus10039278.g, Lus10039298.g, Lus10039299.g, Lus10039313.g, Lus10039349.g, Lus10039356.g, Lus10039363.g, Lus10039398.g, Lus10039404.g, Lus10039440.g, Lus10039471.g, Lus10039475.g,
Lus10039527.g, Lus10039537.g, Lus10039561.g, Lus10039568.g, Lus10039570.g, Lus10039599.g, Lus10039618.g, Lus10039635.g, Lus10039670.g, Lus10039722.g, Lus10039746.g, Lus10039752.g, Lus10039755.g, Lus10039770.g, Lus10039791.g, Lus10039793.g, Lus10039816.g, Lus10039825.g, Lus10039870.g, Lus10039875.g, Lus10039887.g, Lus10039888.g, Lus10039985.g, Lus10040007.g, Lus10040017.g,
Lus10040030.g, Lus10040038.g, Lus10040049.g, Lus10040111.g, Lus10040123.g, Lus10040161.g, Lus10040162.g, Lus10040176.g, Lus10040183.g, Lus10040219.g, Lus10040232.g, Lus10040272.g, Lus10040275.g, Lus10040279.g, Lus10040293.g, Lus10040294.g, Lus10040321.g, Lus10040342.g, Lus10040343.g, Lus10040353.g, Lus10040361.g, Lus10040386.g, Lus10040388.g, Lus10040399.g, Lus10040403.g,
Lus10040418.g, Lus10040436.g, Lus10040458.g, Lus10040461.g, Lus10040472.g, Lus10040484.g, Lus10040498.g, Lus10040508.g, Lus10040512.g, Lus10040525.g, Lus10040587.g, Lus10040638.g, Lus10040658.g, Lus10040659.g, Lus10040662.g, Lus10040663.g, Lus10040668.g, Lus10040669.g, Lus10040678.g, Lus10040684.g, Lus10040700.g, Lus10040726.g, Lus10040757.g, Lus10040775.g, Lus10040780.g,
Lus10040783.g, Lus10040792.g, Lus10040799.g, Lus10040801.g, Lus10040804.g, Lus10040823.g, Lus10040824.g, Lus10040831.g, Lus10040847.g, Lus10040848.g, Lus10040870.g, Lus10040872.g, Lus10040898.g, Lus10040900.g, Lus10040910.g, Lus10040913.g, Lus10040942.g, Lus10040944.g, Lus10040955.g, Lus10040970.g, Lus10040980.g, Lus10040985.g, Lus10041020.g, Lus10041036.g, Lus10041039.g,
Lus10041079.g, Lus10041100.g, Lus10041101.g, Lus10041108.g, Lus10041137.g, Lus10041204.g, Lus10041214.g, Lus10041245.g, Lus10041267.g, Lus10041291.g, Lus10041308.g, Lus10041328.g, Lus10041336.g, Lus10041347.g, Lus10041361.g, Lus10041374.g, Lus10041377.g, Lus10041384.g, Lus10041410.g, Lus10041419.g, Lus10041451.g, Lus10041456.g, Lus10041474.g, Lus10041511.g, Lus10041514.g,
Lus10041533.g, Lus10041548.g, Lus10041556.g, Lus10041573.g, Lus10041612.g, Lus10041633.g, Lus10041651.g, Lus10041655.g, Lus10041671.g, Lus10041673.g, Lus10041711.g, Lus10041725.g, Lus10041728.g, Lus10041746.g, Lus10041750.g, Lus10041757.g, Lus10041780.g, Lus10041789.g, Lus10041803.g, Lus10041811.g, Lus10041823.g, Lus10041884.g, Lus10041912.g, Lus10041924.g, Lus10041946.g,
Lus10042004.g, Lus10042020.g, Lus10042030.g, Lus10042031.g, Lus10042065.g, Lus10042069.g, Lus10042071.g, Lus10042083.g, Lus10042084.g, Lus10042110.g, Lus10042140.g, Lus10042168.g, Lus10042176.g, Lus10042180.g, Lus10042187.g, Lus10042189.g, Lus10042199.g, Lus10042214.g, Lus10042227.g, Lus10042243.g, Lus10042258.g, Lus10042296.g, Lus10042327.g, Lus10042329.g, Lus10042354.g,
Lus10042367.g, Lus10042431.g, Lus10042491.g, Lus10042498.g, Lus10042525.g, Lus10042535.g, Lus10042536.g, Lus10042556.g, Lus10042558.g, Lus10042572.g, Lus10042574.g, Lus10042575.g, Lus10042584.g, Lus10042589.g, Lus10042591.g, Lus10042631.g, Lus10042663.g, Lus10042675.g, Lus10042683.g, Lus10042702.g, Lus10042722.g, Lus10042797.g, Lus10042809.g, Lus10042873.g, Lus10042909.g,
Lus10042982.g, Lus10042986.g, Lus10043003.g, Lus10043029.g, Lus10043040.g, Lus10043042.g, Lus10043048.g, Lus10043113.g, Lus10043129.g, Lus10043137.g, Lus10043142.g, Lus10043155.g, Lus10043156.g, Lus10043157.g, Lus10043206.g, Lus10043219.g, Lus10043222.g, Lus10043224.g, Lus10043237.g, Lus10043238.g, Lus10043269.g, Lus10043294.g, Lus10043295.g, Lus10043317.g, Lus10043336.g,
Lus10043342.g, Lus10043360.g, Lus10043378.g, Lus10043384.g, Lus10043411.g, Lus10043427.g, Lus10043447.g, Lus10043484.g

Regulon: Lus10035129.g targets
